MapMan bin: Lipid metabolism > glycerolipid biosynthesis > diacylglycerol > phosphatidate phosphatase (LPP-alpha)
Species: Cenchrus purpureus
Database: MapMan bin assignment (PLAZA 5.0)
Identifier: 5.2.2.1
Parent bin: Lipid metabolism > glycerolipid biosynthesis > diacylglycerol

Genes assigned to this bin (20):
- GWHGAORA002402
- GWHGAORA003777
- GWHGAORA007507
- GWHGAORA008539
- GWHGAORA029495
- GWHGAORA029520
- GWHGAORA029568
- GWHGAORA031844
- GWHGAORA031992
- GWHGAORA032146
- GWHGAORA033437
- GWHGAORA038738
- GWHGAORA041407
- GWHGAORA044188
- GWHGAORA044242
- GWHGAORA044447
- GWHGAORA048301
- GWHGAORA056982
- GWHGAORA057006
- GWHGAORA057028
